MapMan bin: External stimuli response > symbiont > lipid biosynthesis > palmitoyl-ACP thioesterase (FatM)
Species: Lactuca sativa
Database: MapMan bin assignment (PLAZA 5.0)
Identifier: 26.10.3.1
Parent bin: External stimuli response > symbiont > lipid biosynthesis

Genes assigned to this bin (1):
- Lsat_1_v5_gn_3_56540
